Organism: Lactuca sativa
Source: MapMan bin assignment (PLAZA 5.0)

Genes assigned to this bin (1):
- Lsat_1_v5_gn_3_15381

MapMan bin: DNA damage response > nucleotide excision repair (NER) > XPF-ERCC1 DNA repair endonuclease complex > endonuclease component XPF
Identifier: 14.6.4.1
Parent bin: DNA damage response > nucleotide excision repair (NER) > XPF-ERCC1 DNA repair endonuclease complex
